Organism: Cucumis sativus
Source: MapMan bin assignment (MapMan store resource 536)

Genes assigned to this bin (1):
- csav3_2g002790

MapMan bin: Protein biosynthesis > ribosome biogenesis > rRNA biosynthesis > post-transcriptional rRNA modification > methylation > C/D small nucleolar ribonucleoprotein (snoRNP) rRNA methylation complex > component Snu13
Identifier: 17.1.1.2.1.5.4
Parent bin: Protein biosynthesis > ribosome biogenesis > rRNA biosynthesis > post-transcriptional rRNA modification > methylation > C/D small nucleolar ribonucleoprotein (snoRNP) rRNA methylation complex
